Cobalamine/B12 biosynthesis in Cryomorphaceae bacterium ECT2AJA-044

Genome GCA_017798125.1 (Bacteroidota); 1 of 24 orthologous groups present.

- PduO, Cob(II)alamin adenosyltransferase (COG2096; EC 2.5.1.17): HZ996_05625 (QTN38652.1, 182 aa)
  (1) 2 cob(II)alamin + reduced [electron-transfer flavoprotein] + 2 ATP = 2 adenosylcob(III)alamin + 2 triphosphate + oxidized [electron-transfer flavoprotein] + 3 H(+). (2) 2 cob(II)yrinate a,c diamide + reduced [electron-transfer flavoprotein] + 2 ATP = 2 adenosylcob(III)yrinate a,c-diamide + 2 triphosphate + oxidized [electron-transfer flavoprotein] + 3 H(+)
Not found in this genome: CysG (COG0007), CobF (COG2243), CobJ (COG1010), CobM (COG2875), CobK (COG2099), CobL (COG2241), CobL (COG2242), CobH (COG2082), CobB (COG1797), CobN (COG1429), CobT2 (COG4547), BtuR (COG2109), CobQ (COG1492), CbiB (COG1270), CobY (COG2266), CobU (COG2087), CobS (COG0368), CbiK (COG4822), SirB (COG2138), CbiG (COG2073), CbiD (COG1903), CobT (COG2038), CbiZ (COG1865)
